One subsystem of 651561.15 (emmamglass/ProbioticsAndWomensHealth), a genome-scale metabolic model of Chryseobacterium arthrosphaerae: 8 reactions and 18 genes.
The model file names no subsystems; reactions are grouped by the subsystem or pathway that their identifiers have in BiGG, VMH, KEGG or MetaCyc, so a group may be only a fragment of its pathway.
Gene identifiers with a prefix, such as bgm:CAL15_05815, appear to be sequence matches in KEGG and can belong to other species.

1. Nad+ Oxidoreductase, EC 1.17.1.9, 1.2.1.2
   NAD + Formate → NADH + CO2  (cytosol)
   Genes: bgm:CAL15_05815 or aau:AAur_1023

2. CAT, EC 1.11.1.21, 1.11.1.6
   2 H2O2 → 2 H2O + O2  (cytosol)
   Genes: carh:EGY05_08920 or carh:EGY05_20225 or mfz:AOB57_009725 or sauo:BV401_39280

3. Hydroxypyruvate Aldose-Ketose-Isomerase, EC 5.3.1.22
   Hydroxypyruvate ⇌ Tartronate semialdehyde  (cytosol)
   Genes: hhf:E2K99_16775

4. Aminomethyltransferase, EC 1.4.4.2, 1.8.1.4, 2.1.2.10
   NAD + Glycine + Tetrahydrofolate ⇌ 5-10-Methylenetetrahydrofolate + NADH + CO2 + NH3  (cytosol)
   Genes: carh:EGY05_10695 or carh:EGY05_11955 or carh:EGY05_14075 or carh:EGY05_00815 or carh:EGY05_05685 or carh:EGY05_05415

5. ICL, EC 4.1.3.1
   D-threo-Isocitric acid ⇌ Succinate + Glyoxalate  (cytosol)
   Genes: carh:EGY05_17205 or cio:CEQ15_09045

6. Glycolate dehydrogenase (NAD), EC 1.1.1.26, 1.1.1.29, 1.1.99.14
   NAD + Glycolate ⇌ NADH + Glyoxalate + H+  (cytosol)
   Genes: carh:EGY05_12210

7. (2S)-ethylmalonyl-CoA epimerase, EC 5.1.99.1
   Ethylmalonyl-CoA ⇌ (2R)-ethylmalonyl-CoA  (cytosol)
   Genes: carh:EGY05_01325

8. Phosphoglycolate Phosphatase, Glyoxysomal, EC 3.1.3.18
   2-Phosphoglycolate + H2O → Phosphate + Glycolate  (cytosol)
   Genes: carh:EGY05_11140

Subsystem: Glyoxylate and dicarboxylate metabolism